# Phagosome - Candida dubliniensis
KEGG pathway cdu04145
Organism: Candida dubliniensis (Eukaryotes > Fungi > Ascomycetes > Pichiomycetes)
Genes are placed on KEGG's reference pathway by orthology. The organism may not use every step.
Class: Cellular Processes > Transport and catabolism

Phagocytosis is the process of taking in relatively large particles by a cell, and is a central mechanism in the tissue remodeling, inflammation, and defense against infectious agents. A phagosome is formed when the specific receptors on the phagocyte surface recognize ligands on the particle surface. After formation, nascent phagosomes progressively acquire digestive characteristics. This maturation of phagosomes involves regulated interaction with the other membrane organelles, including recycling endosomes, late endosomes and lysosomes. The fusion of phagosomes and lysosomes releases toxic products that kill most bacteria and degrade them into fragments. However, some bacteria have strategies to escape the bactericidal mechanisms associated with phagocytosis and survive within host phagocytes.

Interactions and regulation (reference wiring, genes placed by orthology)
  Key: -> activation, -| inhibition, => induced expression, =| repressed expression, --- binding, -+- dissociation, ..> indirect effect, -/- lost interaction, ... state change.
  CD36_13070 [RAB5C]/CD36_33700 [RAB5C] --- CD36_06260 [PIK3C3]
  the complex of CD36_85190 [DYNC1H]/CD36_35360 [DYNC1I] + CD36_02670 [RAB7A]/CD36_21200 [RAB7A] --- the complex of TUB1 + CD36_00640 [TUBB]
  TUB1 --- CD36_00640 [TUBB]

Genes
  CD36_73930: ER membrane fusion/vesicular trafficking t-SNARE integral membrane protein, putative [K08492]
  CD36_29250: R-SNARE protein, putative [K08517]
  CD36_13070: RAB family GTPase, putative [K07889]
  CD36_33700: GTP-binding protein, putative [K07889]
  CD36_06260: PI3-kinase, putative [K00914; EC 2.7.1.137]
  CD36_00670: endosomal protein, putative [K12182]
  CD36_81540: A-ATPase subunit, putative [K02145; EC 7.1.2.2]
  CD36_31180: V-ATPase B subunit, putative [K02147]
  CD36_22370: V-ATPase C subunit, putative [K02148]
  VMA8 (CD36_45890): vacuolar ATP synthase subunit putative [K02149]
  VMA4 (CD36_26910): vacuolar ATP synthase subunit, putative [K02150]
  CD36_18790: V-ATPase F subunit, putative [K02151]
  CD36_21870: v-ATPase G subunit, putative [K02152]
  CD36_10080: v-atpase E subunit, putative [K02153]
  CD36_60250: vacuolar ATP synthase subunit A, golgi isoform, putative [K02154]
  CD36_44900: vacuolar ATP synthase subunit, putative [K02154]
  CD36_12170: v-ATPase D subunit, putative [K02146]
  CD36_30500: V-ATPase subunit, putative [K02144]
  CD36_71650: proteolipid protein, putative [K02155]
  CD36_84330: vacuolar ATP synthase proteolipid subunit, putative [K02155]
  CD36_12320: vacuolar ATP synthase proteolipid subunit, putative [K03661]
  CD36_02670: Rab-family GTP-binding protein, putative [K07897; EC 3.6.5.2]
  CD36_21200: GTP-binding protein, putative [K07897; EC 3.6.5.2]
  CD36_85190: dynein heavy chain, cytosolic, putative [K10413]
  CD36_35360: hypothetical protein [K10415]
  TUB1 (CD36_34530): tubulin alpha chain, putative [K07374]
  CD36_00640: beta tubulin, putative [K07375]
  FAB1 (CD36_16790): phosphatidylinositol 3,5-kinase, putative [K00921; EC 2.7.1.150]
  CD36_04590: hypothetical protein [K10089]
  CD36_05250: protein transport protein sec61 alpha subunit, putative [K10956]
  CD36_87680: subunit of Sec61 complex, putative [K10956]
  CD36_26470: beta subunit of the Sec61p ER translocation complex, putative [K09481]
  CD36_86720: protein transport protein, putative [K07342]
  CD36_43770: calnexin precursor, putative [K08054]
  CD36_06300: cytokinesis-and cell polarity-associated GTPase, putative [K04392]

Compounds on the reference map, across all species
1-Phosphatidyl-1D-myo-inositol 3-phosphate

Related pathways
  Endocytosis
